TRNA-queuosine biosynthesis in Thalassotalea piscium

Class: tRNA modification. Proteins placed by automatic annotation (unreviewed entries).

Member: preQ1 synthase (EC 1.7.1.13). Genes: queF (HNQ55_002643, A0A7X0NIK1)
  7-aminomethyl-7-carbaguanine + 2 NADP(+) = 7-cyano-7-carbaguanine + 2 NADPH + 3 H(+) [RHEA:13409]
Member: tRNA-guanosine(34) preQ1 transglycosylase (EC 2.4.2.29). Genes: tgt (HNQ55_003361, A0A7X0TV30)
  7-aminomethyl-7-carbaguanine + guanosine(34) in tRNA = 7-aminomethyl-7-carbaguanosine(34) in tRNA + guanine [RHEA:24104]
Member: S-adenosylmethionine:tRNA ribosyltransferase-isomerase (EC 2.4.99.17). Genes: queA (HNQ55_003362, A0A7X0TV57)
  7-aminomethyl-7-carbaguanosine(34) in tRNA + S-adenosyl-L-methionine = epoxyqueuosine(34) in tRNA + adenine + L-methionine + 2 H(+) [RHEA:32155]
Member: epoxyqueuosine reductase (EC 1.17.99.6). Genes: queG (HNQ55_001942, A0A7X0TTN2)
  epoxyqueuosine(34) in tRNA + AH2 = queuosine(34) in tRNA + A + H2O [RHEA:32159]
